Lipid metabolism > glycerolipid biosynthesis > phosphatidylcholine > choline homeostasis > phosphocholine phosphatase
Cucumis sativus L., MapMan bin assignment (PLAZA 5.0)

Identifier: 5.2.5.5.1
Parent bin: Lipid metabolism > glycerolipid biosynthesis > phosphatidylcholine > choline homeostasis

Genes assigned to this bin (3):
- CsaV3_7G034880
- CsaV3_1G040240
- CsaV3_UNG064500
